A KEGG organism pathway
Organism: Hermetia illucens (black soldier fly) (Eukaryotes > Animals > Insects > Diptera)
The steps and any description are KEGG's general ones. This genome's genes are matched to them by orthology.

Interactions and regulation (reference wiring, genes placed by orthology):
  spz5 group (spz5, 119649212 [SPZ], 119657145 [SPZ], 119657604 [SPZ], 119657808 [SPZ], 119658006 [SPZ]) activates Toll-6 group (Toll-6, Tollo, Toll-7, 18w, 119656557 [TL], 119656558 [TL], 119656559 [TL]).
  pll activates cact by phosphorylation.
  cact binds 119661291 [REL]/119661293 [REL].
  slmb activates cact by ubiquitination.
  119661291 [REL]/119661293 [REL] activates 119653978 [DEF] group (119653978 [DEF], 119653984 [DEF], 119653991 [DEF], 119658450 [DEF], 119661185 [DEF]) and 119653270 [CEC] group (119653270 [CEC], 119656616 [CEC], 119656617 [CEC], 119656618 [CEC], 119656619 [CEC], 119656620 [CEC], 119656621 [CEC], 119656623 [CEC], 119656624 [CEC], 119656625 [CEC], 119656626 [CEC], 119656627 [CEC], 119656628 [CEC], 119656629 [CEC], 119656630 [CEC], 119656631 [CEC], 119656633 [CEC], 119656634 [CEC], 119656635 [CEC], 119657341 [CEC], 119657342 [CEC], 119657589 [CEC], 119657650 [CEC], 119657823 [CEC], 119657830 [CEC], 119657997 [CEC], 119658395 [CEC], 119658396 [CEC], 119658397 [CEC], 119658399 [CEC], 119658400 [CEC], 119658401 [CEC], 119658402 [CEC]).
  Duox activates Hydrogen peroxide.
  PGRP-LA/119649343 [PGRP-LD] activates PGRP-LC.
  Mekk1 activates lic by phosphorylation.
  lic activates 119651179 [P38] by phosphorylation.
  PGRP-LE binds PGRP-LC.
  eff binds Uev1A and Diap2.
  Uev1A binds 119660771 [UBE2N].
  Diap2 binds 119660771 [UBE2N].
  Tak1 activates 119653405 [MAP2K7] by phosphorylation.
  119653405 [MAP2K7] activates bsk by phosphorylation.

Genes:
  119649535: gram-negative bacteria-binding protein 3-like [K20692]
  119649581: gram-negative bacteria-binding protein 3-like [K20692]
  119649642: gram-negative bacteria-binding protein 3-like [K20692]
  119649939: gram-negative bacteria-binding protein 3-like [K20692]
  119650077: gram-negative bacteria-binding protein 3-like [K20692]
  119657102: peptidoglycan-recognition protein 2-like [K01446]
  119657197: peptidoglycan-recognition protein SA-like isoform X1 [K01446]
  119657304: peptidoglycan-recognition protein SA-like [K01446]
  119657333: peptidoglycan-recognition protein SA-like [K01446]
  119657440: peptidoglycan-recognition protein 2-like [K01446]
  119657585: peptidoglycan-recognition protein 2-like isoform X1 [K01446]
  119658691: peptidoglycan recognition protein 3-like [K01446]
  119649212: protein spaetzle-like [K20694]
  spz5 (119649688): protein spaetzle 5 isoform X1 [K20694]
  119657145: protein spaetzle-like [K20694]
  119657604: protein spaetzle-like [K20694]
  119657808: protein spaetzle-like isoform X1 [K20694]
  119658006: protein spaetzle-like isoform X1 [K20694]
  Toll-6 (119649849): toll-like receptor 6 [K18809]
  Tollo (119650174): toll-like receptor Tollo [K18809]
  Toll-7 (119654573): toll-like receptor 7 [K18809]
  18w (119654889): toll-like receptor 7 [K18809]
  119656557: protein toll-like [K18809]
  119656558: protein toll-like [K18809]
  119656559: protein toll-like [K18809]
  pll (119659231): serine/threonine-protein kinase pelle [K04730; EC 2.7.11.1]
  cact (119647312): NF-kappa-B inhibitor cactus [K04734]
  119661291: putative transcription factor p65 homolog isoform X1 [K09254]
  119661293: embryonic polarity protein dorsal-like [K09254]
  slmb (119658628): F-box/WD repeat-containing protein 11 isoform X1 [K03362]
  119653978: defensin-like [K20668]
  119653984: defensin-A-like [K20668]
  119653991: defensin-A-like isoform X1 [K20668]
  119658450: defensin-like [K20668]
  119661185: defensin-A-like [K20668]
  119653270: cecropin-1-like [K20696]
  119656616: cecropin-like peptide 1 [K20696]
  119656617: cecropin-like peptide 1 [K20696]
  119656618: cecropin-like peptide 1 [K20696]
  119656619: cecropin-like peptide 1 [K20696]
  119656620: cecropin-like peptide 1 [K20696]
  119656621: cecropin-like peptide 1 [K20696]
  119656623: cecropin-like peptide 1 [K20696]
  119656624: cecropin-like peptide 1 [K20696]
  119656625: cecropin-like peptide 1 [K20696]
  119656626: cecropin-like peptide 1 [K20696]
  119656627: cecropin-like peptide 1 [K20696]
  119656628: cecropin-like peptide 1 [K20696]
  119656629: cecropin-like peptide 1 [K20696]
  119656630: cecropin-like peptide 1 [K20696]
  119656631: cecropin-like peptide 1 isoform X1 [K20696]
  119656633: cecropin-like peptide 1 [K20696]
  119656634: cecropin-like peptide 1 [K20696]
  119656635: cecropin-like peptide 1 [K20696]
  119657341: cecropin-like peptide 1 [K20696]
  119657342: cecropin-like peptide 1 [K20696]
  119657589: cecropin-like peptide 1 [K20696]
  119657650: cecropin-like peptide 1 [K20696]
  119657823: cecropin-1-like [K20696]
  119657830: cecropin-like peptide 1 [K20696]
  119657997: cecropin-like peptide 1 [K20696]
  119658395: cecropin-like peptide 1 [K20696]
  119658396: cecropin-like peptide 1 [K20696]
  119658397: cecropin-like peptide 1 [K20696]
  119658399: cecropin-like peptide 1 [K20696]
  119658400: cecropin-like peptide 1 [K20696]
  119658401: cecropin-like peptide 1 [K20696]
  119658402: cecropin-like peptide 1 [K20696]
  119658693: peptidoglycan-recognition protein LB-like isoform X1 [K24076; EC 3.5.1.28]
  119658694: peptidoglycan-recognition protein LB-like [K24076; EC 3.5.1.28]
  119659319: peptidoglycan-recognition protein LB-like [K24076; EC 3.5.1.28]
  119659450: peptidoglycan-recognition protein LB-like [K24076; EC 3.5.1.28]
  119659558: peptidoglycan-recognition protein LB-like [K24076; EC 3.5.1.28]
  119659566: peptidoglycan-recognition protein SC2-like [K24076; EC 3.5.1.28]
  119659722: peptidoglycan-recognition protein LB-like [K24076; EC 3.5.1.28]
  119660570: peptidoglycan-recognition protein LB-like isoform X1 [K24076; EC 3.5.1.28]
  119660572: peptidoglycan-recognition protein LB-like [K24076; EC 3.5.1.28]
  119660573: peptidoglycan-recognition protein LB-like [K24076; EC 3.5.1.28]
  119660574: peptidoglycan-recognition protein LB-like [K24076; EC 3.5.1.28]
  119660575: peptidoglycan-recognition protein LB-like [K24076; EC 3.5.1.28]
  119660576: peptidoglycan-recognition protein LB-like [K24076; EC 3.5.1.28]
  PGRP-LA (119649357): peptidoglycan-recognition protein LA isoform X1 [K24092]
  119649343: peptidoglycan-recognition protein SD-like isoform X1 [K24093]
  PGRP-LE (119656959): peptidoglycan-recognition protein LE [K24074]
  PGRP-LC (119648896): peptidoglycan-recognition protein LC isoform X1 [K24075]
  eff (119661723): ubiquitin-conjugating enzyme E2-17 kDa [K06689; EC 2.3.2.23]
  Diap2 (119654977): death-associated inhibitor of apoptosis 2 [K16060]
  Uev1A (119648865): ubiquitin-conjugating enzyme E2 variant 1 [K10704]
  119660771: ubiquitin-conjugating enzyme E2 N [K10580; EC 2.3.2.23]
  Tak1 (119657657): mitogen-activated protein kinase kinase kinase 7 [K04427; EC 2.7.11.25]
  Mekk1 (119657285): mitogen-activated protein kinase kinase kinase 4 isoform X1 [K04428; EC 2.7.11.25]
  lic (119657587): dual specificity mitogen-activated protein kinase kinase 3 [K04432; EC 2.7.12.2]
  119651179: mitogen-activated protein kinase p38b-like isoform X1 [K04441; EC 2.7.11.24]
  Duox (119652329): dual oxidase [K13411; EC 1.6.3.1, 1.11.1.-]
  119653405: dual specificity mitogen-activated protein kinase kinase hemipterous-like [K04431; EC 2.7.12.2]
  bsk (119647241): stress-activated protein kinase JNK isoform X1 [K04440; EC 2.7.11.24]
  Jra (119646883): transcription factor AP-1 isoform X1 [K04448]
  119648082: ankyrin-3 [K09255]
  119661039: ankyrin-3 isoform X1 [K09255]
  casp (119646300): FAS-associated factor 1 [K20703]

The pathway described above: Toll and Imd signaling pathway - Hermetia illucens (black soldier fly)
KEGG pathway his04624
Class: Organismal Systems > Immune system
